A KEGG organism pathway
Organism: Chryseobacterium arthrosphaerae (Prokaryotes > Bacteria > Bacteroidota > Chryseobacterium)
Projected from a reference pathway through KEGG orthologs, so not all of it need apply to this organism.

Reaction sequence 1:
1. L-Aspartate => Iminoaspartate. L-Aspartate + Oxygen <=> Iminoaspartate + Hydrogen peroxide (R00481, EC 1.4.3.16). Catalysed by L-aspartate oxidase: nadB (EGY05_23400).
2. Iminoaspartate => Quinolinate. Quinolinate + 2 H2O + Orthophosphate <=> Iminoaspartate + Glycerone phosphate (R04292, EC 2.5.1.72). Catalysed by quinolinate synthase: nadA (EGY05_17570).
3. Quinolinate => Nicotinate D-ribonucleotide. Nicotinate D-ribonucleotide + Diphosphate + CO2 <=> Quinolinate + 5-Phospho-alpha-D-ribose 1-diphosphate (R03348, EC 2.4.2.19). Catalysed by nicotinate-nucleotide pyrophosphorylase (carboxylating): nadC (EGY05_23390).
4. Nicotinate D-ribonucleotide <=> Deamino-NAD+. ATP + Nicotinate D-ribonucleotide <=> Diphosphate + Deamino-NAD+ (R03005, EC 2.7.7.18). Catalysed by nicotinate-nucleotide adenylyltransferase: EGY05_24485.
5. Deamino-NAD+ => NAD+. ATP + Deamino-NAD+ + Ammonia <=> AMP + Diphosphate + NAD+ (R00189, EC 6.3.1.5). Catalysed by NAD+ synthase: nadE (EGY05_15755).

Further reactions:
* Succinate semialdehyde => Succinate. Succinate semialdehyde + NAD+ + H2O <=> Succinate + NADH + H+ (R00713, EC 1.2.1.16). Catalysed by succinate-semialdehyde dehydrogenase / glutarate-semialdehyde dehydrogenase: EGY05_19045.
* Succinate semialdehyde => Succinate. Succinate semialdehyde + NADP+ + H2O <=> Succinate + NADPH + H+ (R00714, EC 1.2.1.16, 1.2.1.79). Catalysed by succinate-semialdehyde dehydrogenase / glutarate-semialdehyde dehydrogenase: EGY05_19045.
* Nicotinate D-ribonucleotide <=> Nicotinate. Nicotinate D-ribonucleotide + Diphosphate + ADP + Orthophosphate <=> Nicotinate + 5-Phospho-alpha-D-ribose 1-diphosphate + ATP + H2O + H+ (R01724, EC 6.3.4.21). Catalysed by nicotinate phosphoribosyltransferase: pncB (EGY05_24060).
* Nicotinate D-ribonucleotide => Nicotinate D-ribonucleoside. Nicotinate D-ribonucleotide + H2O <=> Nicotinate D-ribonucleoside + Orthophosphate (R03346, EC 3.1.3.5). Catalysed by 5'-nucleotidase: EGY05_01875, EGY05_17740; 5'/3'-nucleotidase: surE (EGY05_21915).
* Nicotinate D-ribonucleoside <=> Nicotinate. Nicotinate D-ribonucleoside + Orthophosphate <=> Nicotinate + alpha-D-Ribose 1-phosphate + H+ (R02295, EC 2.4.2.1). Catalysed by purine-nucleoside phosphorylase: EGY05_18610; purine-nucleoside phosphorylase: deoD (EGY05_01475).
* Nicotinamide => Nicotinate. Nicotinamide + H2O <=> Nicotinate + Ammonia (R01268, EC 3.5.1.19). Catalysed by nicotinamidase/pyrazinamidase: EGY05_08850.
* Nicotinamide D-ribonucleotide <=> NAD+. ATP + Nicotinamide D-ribonucleotide <=> Diphosphate + NAD+ (R00137, EC 2.7.7.18). Catalysed by nicotinate-nucleotide adenylyltransferase: EGY05_24485.
* NAD+ => NADP+. ATP + NAD+ <=> ADP + NADP+ (R00104, EC 2.7.1.23). Catalysed by NAD+ kinase: EGY05_22175.
* NAD+ => Nicotinamide. NAD+ + Histone N6-acetyl-L-lysine + H2O <=> Nicotinamide + Histone-L-lysine + O-Acetyl-ADP-ribose + H+ (R10633, EC 2.3.1.286). Catalysed by NAD-dependent protein deacetylase/lipoamidase: EGY05_01455, EGY05_21680.
* NAD+ => Nicotinamide. NAD+ + Protein N6-acetyl-L-lysine + H2O <=> Nicotinamide + Protein lysine + O-Acetyl-ADP-ribose + H+ (R10634, EC 2.3.1.286). Catalysed by NAD-dependent protein deacetylase/lipoamidase: EGY05_01455, EGY05_21680.
* Nicotinamide D-ribonucleotide => Nicotinate D-ribonucleotide. Nicotinamide D-ribonucleotide + H2O <=> Nicotinate D-ribonucleotide + Ammonia (R02322, EC 3.5.1.42). Catalysed by nicotinamide-nucleotide amidase: EGY05_08930.
* Nicotinamide D-ribonucleotide => Nicotinamide-beta-riboside. Nicotinamide D-ribonucleotide + H2O <=> Nicotinamide-beta-riboside + Orthophosphate (R02323, EC 3.1.3.5). Catalysed by 5'-nucleotidase: EGY05_01875, EGY05_17740; 5'/3'-nucleotidase: surE.
* Nicotinamide-beta-riboside <=> Nicotinamide. Nicotinamide-beta-riboside + Orthophosphate <=> Nicotinamide + alpha-D-Ribose 1-phosphate (R02294, EC 2.4.2.1). Catalysed by purine-nucleoside phosphorylase: EGY05_18610; purine-nucleoside phosphorylase: deoD.

The pathway described above: Nicotinate and nicotinamide metabolism - Chryseobacterium arthrosphaerae
KEGG pathway carh00760
Class: Metabolism > Metabolism of cofactors and vitamins

Modules complete in this genome:
* NAD biosynthesis, aspartate => quinolinate => NAD (M00115)
